# Lysine biosynthesis - Fusobacterium ulcerans
KEGG pathway ful00300
Organism: Fusobacterium ulcerans (Prokaryotes > Bacteria > Fusobacteriota > Fusobacterium)
Derived from the reference map by orthology, which does not show that the pathway is active here.
Class: Metabolism > Amino acid metabolism

## Lysine biosynthesis, acetyl-DAP pathway, aspartate => lysine (module M00525, partly present)
1. L-Aspartate => 4-Phospho-L-aspartate. ATP + L-Aspartate <=> ADP + 4-Phospho-L-aspartate (R00480, EC 2.7.2.4). Catalysed by aspartate kinase: C4N20_14075, C4N20_04155.
2. 4-Phospho-L-aspartate => L-Aspartate 4-semialdehyde. L-Aspartate 4-semialdehyde + Orthophosphate + NADP+ <=> 4-Phospho-L-aspartate + NADPH + H+ (R02291, EC 1.2.1.11). Catalysed by aspartate-semialdehyde dehydrogenase: C4N20_14070, C4N20_04150.
3. L-Aspartate 4-semialdehyde => (2S,4S)-4-Hydroxy-2,3,4,5-tetrahydrodipicolinate. L-Aspartate 4-semialdehyde + Pyruvate <=> (2S,4S)-4-Hydroxy-2,3,4,5-tetrahydrodipicolinate + H2O (R10147, EC 4.3.3.7). Catalysed by 4-hydroxy-tetrahydrodipicolinate synthase: C4N20_04145, dapA (C4N20_09140).
4. (2S,4S)-4-Hydroxy-2,3,4,5-tetrahydrodipicolinate => 2,3,4,5-Tetrahydrodipicolinate. 2,3,4,5-Tetrahydrodipicolinate + NAD+ + H2O <=> (2S,4S)-4-Hydroxy-2,3,4,5-tetrahydrodipicolinate + NADH + H+ (R04198, EC 1.17.1.8). Catalysed by 4-hydroxy-tetrahydrodipicolinate reductase: C4N20_04140. Alternatively: 2,3,4,5-Tetrahydrodipicolinate + NADP+ + H2O <=> (2S,4S)-4-Hydroxy-2,3,4,5-tetrahydrodipicolinate + NADPH + H+ (R04199, EC 1.17.1.8). Catalysed by 4-hydroxy-tetrahydrodipicolinate reductase: C4N20_04140.
5. 2,3,4,5-Tetrahydrodipicolinate => N-Acetyl-L-2-amino-6-oxopimelate. 2,3,4,5-Tetrahydrodipicolinate + Acetyl-CoA + H2O <=> N-Acetyl-L-2-amino-6-oxopimelate + CoA (R04364, EC 2.3.1.89). Catalysed by tetrahydrodipicolinate N-acetyltransferase: dapD (C4N20_04135).
6. N-Acetyl-L-2-amino-6-oxopimelate => N6-Acetyl-LL-2,6-diaminoheptanedioate. N6-Acetyl-LL-2,6-diaminoheptanedioate + 2-Oxoglutarate <=> N-Acetyl-L-2-amino-6-oxopimelate + L-Glutamate (R04467, EC 2.6.1.-). Catalysed by aminotransferase: C4N20_04130.
7. N6-Acetyl-LL-2,6-diaminoheptanedioate <=> LL-2,6-Diaminoheptanedioate. Reaction R02733. No gene is listed for this step.
8. LL-2,6-Diaminoheptanedioate <=> meso-2,6-Diaminoheptanedioate (R02735, EC 5.1.1.7). Catalysed by diaminopimelate epimerase: C4N20_00440.
9. meso-2,6-Diaminoheptanedioate => L-Lysine. meso-2,6-Diaminoheptanedioate <=> L-Lysine + CO2 (R00451, EC 4.1.1.20). Catalysed by diaminopimelate decarboxylase: C4N20_14485, lysA (C4N20_00455).

## Further reactions
  N-Succinyl-LL-2,6-diaminoheptanedioate => LL-2,6-Diaminoheptanedioate. N-Succinyl-LL-2,6-diaminoheptanedioate + H2O <=> Succinate + LL-2,6-Diaminoheptanedioate (R02734, EC 3.5.1.18). Catalysed by succinyl-diaminopimelate desuccinylase: C4N20_00900, C4N20_01805, C4N20_12145, C4N20_06005.
  meso-2,6-Diaminoheptanedioate => UDP-N-acetylmuramoyl-L-alanyl-gamma-D-glutamyl-meso-2,6-diaminopimelate. ATP + UDP-N-acetylmuramoyl-L-alanyl-D-glutamate + meso-2,6-Diaminoheptanedioate <=> ADP + Orthophosphate + UDP-N-acetylmuramoyl-L-alanyl-gamma-D-glutamyl-meso-2,6-diaminopimelate (R02788, EC 6.3.2.13). Catalysed by UDP-N-acetylmuramoyl-L-alanyl-D-glutamate--2,6-diaminopimelate ligase: C4N20_07725.
  UDP-N-acetylmuramoyl-L-alanyl-gamma-D-glutamyl-meso-2,6-diaminopimelate => UDP-N-acetylmuramoyl-L-alanyl-D-glutamyl-6-carboxy-L-lysyl-D-alanyl-D-alanine. ATP + UDP-N-acetylmuramoyl-L-alanyl-gamma-D-glutamyl-meso-2,6-diaminopimelate + D-Alanyl-D-alanine <=> ADP + Orthophosphate + UDP-N-acetylmuramoyl-L-alanyl-D-glutamyl-6-carboxy-L-lysyl-D-alanyl-D-alanine (R04617, EC 6.3.2.10). Catalysed by UDP-N-acetylmuramoyl-tripeptide--D-alanyl-D-alanine ligase: C4N20_06430.
  L-Homoserine <=> L-Aspartate 4-semialdehyde. L-Homoserine + NAD+ <=> L-Aspartate 4-semialdehyde + NADH + H+ (R01773, EC 1.1.1.3). Catalysed by homoserine dehydrogenase: C4N20_14080.
  L-Homoserine <=> L-Aspartate 4-semialdehyde. L-Homoserine + NADP+ <=> L-Aspartate 4-semialdehyde + NADPH + H+ (R01775, EC 1.1.1.3). Catalysed by homoserine dehydrogenase: C4N20_14080.
